N(7)-methylguanine-tRNA biosynthesis in Polaribacter haliotis

Class: tRNA modification. Proteins placed by automatic annotation (unreviewed entries).

Member: tRNA (guanine(46)-N(7))-methyltransferase (EC 2.1.1.33). Genes: trmB (H9I45_12025, A0A7L8ADJ4)
  guanosine(46) in tRNA + S-adenosyl-L-methionine = N(7)-methylguanosine(46) in tRNA + S-adenosyl-L-homocysteine [RHEA:42708]
